Pyrimidine metabolism - Neisseria cinerea
KEGG pathway ncz00240
Organism: Neisseria cinerea (Prokaryotes > Bacteria > Betaproteobacteria > Neisseria)
Derived from the reference map by orthology, which does not show that the pathway is active here.
Class: Metabolism > Nucleotide metabolism

De novo pyrimidine biosynthesis, glutamine (+ PRPP) => UMP (module M00051, complete in this genome)
Step 1: L-Glutamine => Carbamoyl phosphate. 2 ATP + L-Glutamine + HCO3- + H2O <=> 2 ADP + Orthophosphate + L-Glutamate + Carbamoyl phosphate (R00575, EC 6.3.5.5). Catalysed by carbamoyl-phosphate synthase large subunit: carB (NCTC10294_01317); carbamoyl-phosphate synthase small subunit: carA (NCTC10294_01314).
Step 2: Carbamoyl phosphate => N-Carbamoyl-L-aspartate. Carbamoyl phosphate + L-Aspartate <=> Orthophosphate + N-Carbamoyl-L-aspartate (R01397, EC 2.1.3.2). Catalysed by aspartate carbamoyltransferase catalytic subunit: pyrB (NCTC10294_01627); aspartate carbamoyltransferase regulatory subunit: pyrI (NCTC10294_01628).
Step 3: N-Carbamoyl-L-aspartate <=> (S)-Dihydroorotate. (S)-Dihydroorotate + H2O <=> N-Carbamoyl-L-aspartate (R01993, EC 3.5.2.3). Catalysed by dihydroorotase: pyrC (NCTC10294_00316).
Step 4: (S)-Dihydroorotate <=> Orotate. (S)-Dihydroorotate + Quinone <=> Orotate + Hydroquinone (R01868, EC 1.3.5.2). Catalysed by dihydroorotate dehydrogenase: pyrD (NCTC10294_01733).
Step 5: Orotate + 5-Phospho-alpha-D-ribose 1-diphosphate <=> Orotidine 5'-phosphate. Orotidine 5'-phosphate + Diphosphate <=> Orotate + 5-Phospho-alpha-D-ribose 1-diphosphate (R01870, EC 2.4.2.10). Catalysed by orotate phosphoribosyltransferase: pyrE (NCTC10294_00016).
Step 6: Orotidine 5'-phosphate => UMP. Orotidine 5'-phosphate <=> UMP + CO2 (R00965, EC 4.1.1.23). Catalysed by orotidine-5'-phosphate decarboxylase: pyrF (NCTC10294_00461).

Pyrimidine deoxyribonucleotide biosynthesis, UDP => dTTP (module M00938, complete in this genome)
Step 1: UDP => dUDP. dUDP + Thioredoxin disulfide + H2O <=> Thioredoxin + UDP (R02018, EC 1.17.4.1). Catalysed by ribonucleoside-diphosphate reductase alpha chain: nrdA (NCTC10294_00805); ribonucleoside-diphosphate reductase beta chain: nrdB (NCTC10294_00804).
Step 2: dUDP <=> dUTP. ATP + dUDP <=> ADP + dUTP (R02331, EC 2.7.4.6). Catalysed by nucleoside-diphosphate kinase: ndk (NCTC10294_00820).
Step 3: dUTP => dUMP. dUTP + H2O <=> dUMP + Diphosphate (R02100, EC 3.6.1.23). Catalysed by dUTP diphosphatase: dut (NCTC10294_00898).
Step 4: dUMP => dTMP. dUMP + 5,10-Methylenetetrahydrofolate <=> Dihydrofolate + dTMP (R02101, EC 2.1.1.45). Catalysed by thymidylate synthase: thyA (NCTC10294_01182).
Step 5: dTMP => dTDP. ATP + dTMP <=> ADP + dTDP (R02094, EC 2.7.4.9). Catalysed by dTMP kinase: tmk (NCTC10294_00301).
Step 6: dTDP <=> dTTP. ATP + dTDP <=> ADP + dTTP (R02093, EC 2.7.4.6). Catalysed by nucleoside-diphosphate kinase: ndk.

Pyrimidine ribonucleotide biosynthesis, UMP => UDP/UTP,CDP/CTP (module M00052, complete in this genome)
Step 1: UMP <=> UDP. ATP + UMP <=> ADP + UDP (R00158, EC 2.7.4.22). Catalysed by uridylate kinase: pyrH (NCTC10294_01427).
Step 2: UDP <=> UTP. ATP + UDP <=> ADP + UTP (R00156, EC 2.7.4.6). Catalysed by nucleoside-diphosphate kinase: ndk.
Step 3: UTP => CTP. ATP + UTP + Ammonia <=> ADP + Orthophosphate + CTP (R00571, EC 6.3.4.2). Catalysed by CTP synthase: pyrG (NCTC10294_01019). Alternatively: ATP + UTP + L-Glutamine + H2O <=> ADP + Orthophosphate + CTP + L-Glutamate (R00573, EC 6.3.4.2). Catalysed by CTP synthase: pyrG.
Step 4: CTP <=> CDP. ATP + CDP <=> ADP + CTP (R00570, EC 2.7.4.6). Catalysed by nucleoside-diphosphate kinase: ndk.

Deoxyribonucleotide biosynthesis, ADP/GDP/CDP/UDP => dATP/dGTP/dCTP/dUTP (module M00053, complete in this genome)
Step 1: ADP => dADP. dADP + Thioredoxin disulfide + H2O <=> Thioredoxin + ADP (R02017, EC 1.17.4.1). Catalysed by ribonucleoside-diphosphate reductase alpha chain: nrdA; ribonucleoside-diphosphate reductase beta chain: nrdB.
Step 2: dADP => dATP. ATP + dADP <=> ADP + dATP (R01137, EC 2.7.4.6). Catalysed by nucleoside-diphosphate kinase: ndk.
Step 3: New starting compound: GDP => dGDP. dGDP + Thioredoxin disulfide + H2O <=> GDP + Thioredoxin (R02019, EC 1.17.4.1). Catalysed by ribonucleoside-diphosphate reductase alpha chain: nrdA; ribonucleoside-diphosphate reductase beta chain: nrdB.
Step 4: dGDP => dGTP. ATP + dGDP <=> ADP + dGTP (R01857, EC 2.7.4.6). Catalysed by nucleoside-diphosphate kinase: ndk.
Step 5: New starting compound: CDP => dCDP. dCDP + Thioredoxin disulfide + H2O <=> Thioredoxin + CDP (R02024, EC 1.17.4.1). Catalysed by ribonucleoside-diphosphate reductase alpha chain: nrdA; ribonucleoside-diphosphate reductase beta chain: nrdB.
Step 6: dCDP <=> dCTP. ATP + dCDP <=> ADP + dCTP (R02326, EC 2.7.4.6). Catalysed by nucleoside-diphosphate kinase: ndk.
Step 7: New starting compound: UDP => dUDP. Reaction R02018 (nrdA, nrdB), as in step 1 of module M00938.
Step 8: dUDP <=> dUTP. Reaction R02331 (ndk), as in step 2 of module M00938.

Further reactions
3-Oxopropanoate => 3-Hydroxypropanoate. 3-Hydroxypropanoate + NADP+ <=> 3-Oxopropanoate + NADPH + H+ (R09289, EC 1.1.1.-). Catalysed by 3-hydroxy acid dehydrogenase / malonic semialdehyde reductase: ydfG (NCTC10294_00890).
Uracil => UMP. UMP + Diphosphate <=> Uracil + 5-Phospho-alpha-D-ribose 1-diphosphate (R00966, EC 2.4.2.9). Catalysed by uracil phosphoribosyltransferase: upp (NCTC10294_00420).
UMP => Uridine. UMP + H2O <=> Uridine + Orthophosphate (R00963, EC 3.1.3.5). Catalysed by 5'-nucleotidase: NCTC10294_01471; 5'/3'-nucleotidase: surE (NCTC10294_00969).
dUMP => dUDP. ATP + dUMP <=> ADP + dUDP (R02098, EC 2.7.4.9). Catalysed by dTMP kinase: tmk.
dUMP => Deoxyuridine. dUMP + H2O <=> Deoxyuridine + Orthophosphate (R02102, EC 3.1.3.5). Catalysed by 5'-nucleotidase: NCTC10294_01471; 5'/3'-nucleotidase: surE.
dTMP => Thymidine. dTMP + H2O <=> Thymidine + Orthophosphate (R01569, EC 3.1.3.5). Catalysed by 5'-nucleotidase: NCTC10294_01471; 5'/3'-nucleotidase: surE.
dTTP => dTMP. dTTP + H2O <=> dTMP + Diphosphate (R11323, EC 3.6.1.-). Catalysed by nucleoside triphosphate pyrophosphatase: yhdE (NCTC10294_00253).
UTP => UMP. UTP + H2O <=> UMP + Diphosphate (R00662, EC 3.6.1.-). Catalysed by nucleoside triphosphate pyrophosphatase: yhdE.
CTP => CMP. CTP + H2O <=> CMP + Diphosphate (R00515, EC 3.6.1.-). Catalysed by nucleoside triphosphate pyrophosphatase: yhdE.
CMP => Cytidine. CMP + H2O <=> Cytidine + Orthophosphate (R00511, EC 3.1.3.5). Catalysed by 5'-nucleotidase: NCTC10294_01471; 5'/3'-nucleotidase: surE.
CMP <=> CDP. ATP + CMP <=> ADP + CDP (R00512, EC 2.7.4.25). Catalysed by CMP/dCMP kinase: cmk (NCTC10294_00813).
dCMP => Deoxycytidine. dCMP + H2O <=> Deoxycytidine + Orthophosphate (R01664, EC 3.1.3.5). Catalysed by 5'-nucleotidase: NCTC10294_01471; 5'/3'-nucleotidase: surE.
dCMP <=> dCDP. ATP + dCMP <=> ADP + dCDP (R01665, EC 2.7.4.25). Catalysed by CMP/dCMP kinase: cmk.
2'-Deoxy-5-hydroxymethylcytidine-5'-diphosphate => 2'-Deoxy-5-hydroxymethylcytidine-5'-triphosphate. 2'-Deoxy-5-hydroxymethylcytidine-5'-diphosphate + ATP <=> 2'-Deoxy-5-hydroxymethylcytidine-5'-triphosphate + ADP (R00139, EC 2.7.4.6). Catalysed by nucleoside-diphosphate kinase: ndk.
dCTP => dUTP. dCTP + H2O <=> dUTP + Ammonia (R02325, EC 3.5.4.13). Catalysed by dCTP deaminase: dcd (NCTC10294_00937).
3'-UMP => Uridine. 3'-UMP + H2O <=> Uridine + Orthophosphate (R01877, EC 3.1.3.6). Catalysed by 5'/3'-nucleotidase: surE.
3'-CMP => Cytidine. 3'-CMP + H2O <=> Cytidine + Orthophosphate (R02370, EC 3.1.3.6). Catalysed by 5'/3'-nucleotidase: surE.

Modules complete in this genome
De novo pyrimidine biosynthesis, glutamine (+ PRPP) => UMP (M00051)
Pyrimidine ribonucleotide biosynthesis, UMP => UDP/UTP,CDP/CTP (M00052)
Deoxyribonucleotide biosynthesis, ADP/GDP/CDP/UDP => dATP/dGTP/dCTP/dUTP (M00053)
Pyrimidine deoxyribonucleotide biosynthesis, UDP => dTTP (M00938)
